UDP-N-acetyl-alpha-D-glucosamine biosynthesis in Setaria italica

Class: Nucleotide-sugar biosynthesis. Proteins placed by automatic annotation (unreviewed entries).

Sub-pathway: N-acetyl-alpha-D-glucosamine 1-phosphate from alpha-D-glucosamine 6-phosphate (route I)
Step 1 of 2: glucosamine-phosphate N-acetyltransferase (EC 2.3.1.4). Genes: LOC101752740 (K3YW85), LOC101761686 (K3ZXH1)
  D-glucosamine 6-phosphate + acetyl-CoA = N-acetyl-D-glucosamine 6-phosphate + CoA + H(+) [RHEA:10292]
Step 2 of 2: phosphoacetylglucosamine mutase (EC 5.4.2.3). Genes: LOC101782305 (K3XG38)
  N-acetyl-alpha-D-glucosamine 1-phosphate = N-acetyl-D-glucosamine 6-phosphate [RHEA:23804]

Not placed at a step:
Other members. Genes: LOC101766898 (K3ZDR1)
